Selenocysteinyl-tRNA(Sec) biosynthesis in Verticiella sediminum

Class: Aminoacyl-tRNA biosynthesis. Proteins placed by automatic annotation (unreviewed entries).

Sub-pathway: L-seryl-tRNA(Sec) from L-serine and tRNA(Sec)
Step 1 of 1: serine--tRNA ligase (EC 6.1.1.11). Genes: serS (FOZ76_21835, A0A556AC51)
  tRNA(Sec) + L-serine + ATP = L-seryl-tRNA(Sec) + AMP + diphosphate + H(+) [RHEA:42580]
  tRNA(Ser) + L-serine + ATP = L-seryl-tRNA(Ser) + AMP + diphosphate + H(+) [RHEA:12292]

Sub-pathway: selenocysteinyl-tRNA(Sec) from L-seryl-tRNA(Sec) (bacterial route)
Step 1 of 1: L-seryl-tRNA(Sec) selenium transferase (EC 2.9.1.1). Genes: selA (FOZ76_05710, A0A556AXJ7)
  L-seryl-tRNA(Sec) + selenophosphate + H(+) = L-selenocysteinyl-tRNA(Sec) + phosphate [RHEA:22728]
